Isoleucine, leucine, valine biosynthesis in Tumebacillus avium AR23208

Genome GCF_002162355.1 (Bacilli); 5 of 11 orthologous groups present.

- IlvA, Threonine deaminase (COG1171; EC 4.3.1.19): CBW65_RS22150 (WP_087458730.1, 401 aa)
- IlvB, Acetolactate synthase large subunit (COG0028; EC 2.2.1.6): CBW65_RS08865 (WP_232463470.1, 557 aa), CBW65_RS19640 (WP_232463375.1, 183 aa)
- LeuA, Isopropylmalate synthase (COG0119; EC 2.3.3.13): CBW65_RS15625 (WP_087457641.1, 304 aa)
- IlvE, Branched-chain amino acid aminotransferase (COG0115; EC 2.6.1.42): CBW65_RS14555 (WP_087457453.1, 272 aa), CBW65_RS23270 (WP_087458938.1, 281 aa)
- AspB, Alanine aminotransferase (COG0436; EC 2.6.1.2): CBW65_RS00440 (WP_087455065.1, 394 aa), CBW65_RS00920 (WP_087455157.1, 393 aa), CBW65_RS05770 (WP_087456034.1, 395 aa), CBW65_RS11495 (WP_087459207.1, 384 aa), CBW65_RS12845 (WP_087457182.1, 388 aa)
Not found in this genome: IlvH (COG0440), IlvC (COG0059), IlvD (COG0129), LeuC (COG0065), LeuD (COG0066), TyrB (COG1448)
